UDP-alpha-D-glucuronate biosynthesis in Natrarchaeobius chitinivorans

Class: Nucleotide-sugar biosynthesis. Proteins placed by automatic annotation (unreviewed entries).

Sub-pathway: UDP-alpha-D-glucuronate from UDP-alpha-D-glucose
Step 1 of 1: UDP-glucose 6-dehydrogenase (EC 1.1.1.22). Genes: EA473_20335 (A0A3N6M5U1)
  UDP-alpha-D-glucose + 2 NAD(+) + H2O = UDP-alpha-D-glucuronate + 2 NADH + 3 H(+) [RHEA:23596]
